# Predicted complex ZNF266-ZNF394
Organism: Homo sapiens
Complex Portal accession: CPX-18223

Components:
ZNF266 (Zinc finger protein 266, UniProt Q14584)
ZNF394 (Zinc finger protein 394, UniProt Q53GI3)

hu.MAP: huMAP3_02490.1
Evidence: machine learning method evidence used in automatic assertion (ECO:0008004)